Organism: Streptomyces palmae. Proteins placed by automatic annotation (unreviewed entries).

Sub-pathway: phenylpyruvate from prephenate
Step 1 of 1: prephenate dehydratase (EC 4.2.1.51). Genes: pheA (E4099_32495, A0A4Z0FN13)
  prephenate + H(+) = 3-phenylpyruvate + CO2 + H2O [RHEA:21648]

Pathway: L-phenylalanine biosynthesis (amino-acid biosynthesis) in Streptomyces palmae.
